Ascorbate and aldarate metabolism in unclassified Fusobacterium (metagenomic species pangenome msp_0587)
Subsystem of Gut microbiome atlas model msp_0587, a genome-scale metabolic model of unclassified Fusobacterium (metagenomic species pangenome msp_0587). It holds 6 reactions.
The model file names no subsystems; reactions are grouped by the subsystem or pathway that their identifiers have in BiGG, VMH, KEGG or MetaCyc, so a group may be only a fragment of its pathway.

reaction | equation | compartment | EC | gene rule | PMID
rxn02122: D-Glucuronolactone:NAD+ oxidoreductase | 2 H2O + NAD + Glucurone → NADH + 3 H+ + D-Glucarate | cytosol | 1.2.1.3 | - | -
rxn01989: D-Glucarate hydro-lyase | D-Glucarate → H2O + 5-Dehydro-4-deoxy-D-glucarate | cytosol | 4.2.1.40 | - | -
rxn07845: D-glucarate hydro-lyase | D-Glucarate → H2O + 2-Dehydro-3-deoxy-D-glucarate | cytosol | 4.2.1.40 | - | -
rxn03887: D-galactarate hydro-lyase | D-Mucic acid → H2O + 5-Dehydro-4-deoxy-D-glucarate | cytosol | 4.2.1.42 | - | -
rxn07486 | L-Ascorbate + H+ + Protein N-pros-phosphohistidine → Protein histidine + L-Ascorbate 6-phosphate | cytosol | 2.7.1.69 | - | -
rxn07489 | H2O + L-Galactose 1-phosphate → Phosphate + H+ + L-Galactose | cytosol | 3.1.3.- | - | -